# Porphyrin metabolism - Kwoniella dejecticola
KEGG pathway kdj00860
Organism: Kwoniella dejecticola (Eukaryotes > Fungi > Basidiomycetes > Tremellomycetes)
The steps and any description are KEGG's general ones. This genome's genes are matched to them by orthology.
Class: Metabolism > Metabolism of cofactors and vitamins

Porphyrins are a group of chemical compounds with the backbone ring structure consisting of four linked pyrrole units. Metal complexes of porphyrins, as well as those of corrinoids with the one-carbon shorter ring structure, play important biological roles. They include iron-containing heme, magnesium-containing chlorophyll, nickel-containing coenzyme F430 and cobalt-containing cobamide (such as vitamin B12 coenzyme) as shown in this map.

Heme biosynthesis, animals and fungi, glycine => heme (module M00868, complete in this genome):
1. Glycine => 5-Aminolevulinate. Succinyl-CoA + Glycine <=> 5-Aminolevulinate + CoA + CO2 (R00830, EC 2.3.1.37). Catalysed by 5-aminolevulinate synthase: I303_103473 (28967194).
2. 5-Aminolevulinate => Porphobilinogen. 2 5-Aminolevulinate <=> Porphobilinogen + 2 H2O (R00036, EC 4.2.1.24). Catalysed by porphobilinogen synthase: I303_104700 (28968020).
3. Porphobilinogen => Hydroxymethylbilane. 4 Porphobilinogen + H2O <=> Hydroxymethylbilane + 4 Ammonia (R00084, EC 2.5.1.61). Catalysed by hydroxymethylbilane synthase: I303_101226 (28964931).
4. Hydroxymethylbilane => Uroporphyrinogen III. Hydroxymethylbilane <=> Uroporphyrinogen III + H2O (R03165, EC 4.2.1.75). Catalysed by uroporphyrinogen-III synthase: I303_100364 (28964063).
5. Uroporphyrinogen III => Coproporphyrinogen III. Uroporphyrinogen III <=> Coproporphyrinogen III + 4 CO2 (R03197, EC 4.1.1.37). Catalysed by uroporphyrinogen decarboxylase: I303_104025 (28967743).
6. Coproporphyrinogen III => Protoporphyrinogen IX. Coproporphyrinogen III + Oxygen <=> Protoporphyrinogen IX + 2 CO2 + 2 H2O (R03220, EC 1.3.3.3). Catalysed by coproporphyrinogen III oxidase: I303_108230 (28971143).
7. Protoporphyrinogen IX => Protoporphyrin. Protoporphyrinogen IX + 3 Oxygen <=> Protoporphyrin + 3 Hydrogen peroxide (R03222, EC 1.3.3.4). Catalysed by protoporphyrinogen/coproporphyrinogen III oxidase: I303_107432 (28970535).
8. Protoporphyrin => Heme. Protoporphyrin + Fe2+ <=> Heme + 2 H+ (R00310, EC 4.98.1.1). Catalysed by protoporphyrin/coproporphyrin ferrochelatase: I303_106471 (28971970).

Heme biosynthesis, plants and bacteria, glutamate => heme (module M00121, partly present):
1. L-Glutamate => L-Glutamyl-tRNA(Glu). tRNA(Glu) + L-Glutamate + ATP <=> L-Glutamyl-tRNA(Glu) + Diphosphate + AMP (R05578, EC 6.1.1.17). Catalysed by glutamyl-tRNA synthetase: I303_100768 (28964469), I303_106509 (28971932).
2. L-Glutamyl-tRNA(Glu) => (S)-4-Amino-5-oxopentanoate. Reaction R04109. No gene is listed for this step.
3. (S)-4-Amino-5-oxopentanoate => 5-Aminolevulinate. 5-Aminolevulinate <=> (S)-4-Amino-5-oxopentanoate (R02272, EC 5.4.3.8). Catalysed by glutamate-1-semialdehyde 2,1-aminomutase: I303_106380 (28972062).
4. 5-Aminolevulinate => Porphobilinogen. Reaction R00036 (I303_104700), as in step 2 of module M00868.
5. Porphobilinogen => Hydroxymethylbilane. Reaction R00084 (I303_101226), as in step 3 of module M00868.
6. Hydroxymethylbilane => Uroporphyrinogen III. Reaction R03165 (I303_100364), as in step 4 of module M00868.
7. Uroporphyrinogen III => Coproporphyrinogen III. Reaction R03197 (I303_104025), as in step 5 of module M00868.
8. Coproporphyrinogen III => Protoporphyrinogen IX. Reaction R03220 (I303_108230), as in step 6 of module M00868.
9. Protoporphyrinogen IX => Protoporphyrin. Reaction R03222 (I303_107432), as in step 7 of module M00868.
10. Protoporphyrin => Heme. Reaction R00310 (I303_106471), as in step 8 of module M00868.

Siroheme biosynthesis, glutamyl-tRNA => siroheme (module M00846, partly present):
1. L-Glutamyl-tRNA(Glu) => (S)-4-Amino-5-oxopentanoate. Reaction R04109. No gene is listed for this step.
2. (S)-4-Amino-5-oxopentanoate => 5-Aminolevulinate. Reaction R02272 (I303_106380), as in step 3 of module M00121.
3. 5-Aminolevulinate => Porphobilinogen. Reaction R00036 (I303_104700), as in step 2 of module M00868.
4. Porphobilinogen => Hydroxymethylbilane. Reaction R00084 (I303_101226), as in step 3 of module M00868.
5. Hydroxymethylbilane => Uroporphyrinogen III. Reaction R03165 (I303_100364), as in step 4 of module M00868.
6. Uroporphyrinogen III => Precorrin 2. 2 S-Adenosyl-L-methionine + Uroporphyrinogen III <=> 2 S-Adenosyl-L-homocysteine + Precorrin 2 (R03194, EC 2.1.1.107). Catalysed by uroporphyrin-III C-methyltransferase: I303_108712 (28970662).
7. Precorrin 2 => Sirohydrochlorin. Precorrin 2 + NAD+ <=> Sirohydrochlorin + NADH + H+ (R03947, EC 1.3.1.76). Catalysed by precorrin-2 dehydrogenase / sirohydrochlorin ferrochelatase: I303_106560 (28971882).
8. Sirohydrochlorin => Siroheme. Siroheme + 2 H+ <=> Fe2+ + Sirohydrochlorin (R02864, EC 4.99.1.4). Catalysed by precorrin-2 dehydrogenase / sirohydrochlorin ferrochelatase: I303_106560.

Heme biosynthesis, bacteria, glutamyl-tRNA => coproporphyrin III => heme (module M00926, partly present):
1. L-Glutamyl-tRNA(Glu) => (S)-4-Amino-5-oxopentanoate. Reaction R04109. No gene is listed for this step.
2. (S)-4-Amino-5-oxopentanoate => 5-Aminolevulinate. Reaction R02272 (I303_106380), as in step 3 of module M00121.
3. 5-Aminolevulinate => Porphobilinogen. Reaction R00036 (I303_104700), as in step 2 of module M00868.
4. Porphobilinogen => Hydroxymethylbilane. Reaction R00084 (I303_101226), as in step 3 of module M00868.
5. Hydroxymethylbilane => Uroporphyrinogen III. Reaction R03165 (I303_100364), as in step 4 of module M00868.
6. Uroporphyrinogen III => Coproporphyrinogen III. Reaction R03197 (I303_104025), as in step 5 of module M00868.
7. Coproporphyrinogen III => Coproporphyrin III. Coproporphyrinogen III + 3 Oxygen <=> Coproporphyrin III + 3 Hydrogen peroxide (R04178, EC 1.3.3.15). Catalysed by protoporphyrinogen/coproporphyrinogen III oxidase: I303_107432.
8. Coproporphyrin III => Fe-coproporphyrin III. Fe-coproporphyrin III + 2 H+ <=> Coproporphyrin III + Fe2+ (R11329, EC 4.99.1.9). Catalysed by protoporphyrin/coproporphyrin ferrochelatase: I303_106471.
9. Fe-coproporphyrin III => Heme. Reaction R11522. No gene is listed for this step.

Further reactions:
* Uroporphyrinogen I => Coproporphyrinogen I. Uroporphyrinogen I <=> Coproporphyrinogen I + 4 CO2 (R04972, EC 4.1.1.37). Catalysed by uroporphyrinogen decarboxylase: I303_104025.
* Fe2+ => Fe3+. Oxygen + 4 Fe2+ + 4 H+ <=> 4 Fe3+ + 2 H2O (R00078, EC 1.16.3.1). Catalysed by frataxin: I303_108627 (28970747).
* Heme => Cytochrome c. Cytochrome c <=> Apocytochrome c + Heme (R02480, EC 4.4.1.17). Catalysed by cytochrome c heme-lyase: I303_104218 (28968505), I303_106582 (28971860).
* Heme O => Heme A. Heme O + H2O + 2 Acceptor <=> Heme A + 2 Reduced acceptor (R07412, EC 1.17.99.9). Catalysed by heme a synthase: I303_107914 (28971613).
* Heme => Biliverdin + Fe2+. Heme + 6 Reduced ferredoxin + 3 Oxygen + 6 H+ <=> Biliverdin + Fe2+ + CO + 6 Oxidized ferredoxin + 3 H2O (R11579, EC 1.14.15.20). Catalysed by heme oxygenase (biliverdin-producing, ferredoxin): I303_106457 (28971984).

Modules complete in this genome:
* Heme biosynthesis, animals and fungi, glycine => heme (M00868)
